MapMan bin: RNA biosynthesis > RNA polymerase II-dependent transcription > transcription co-activation > MEDIATOR complex > middle module > component MED10
Species: Phyllostachys edulis
Database: MapMan bin assignment (PLAZA 5.0)
Identifier: 15.3.4.4.2.4
Parent bin: RNA biosynthesis > RNA polymerase II-dependent transcription > transcription co-activation > MEDIATOR complex > middle module

Genes assigned to this bin (2):
- PH02Gene05158
- PH02Gene35358
